Organism: Rattus norvegicus (translated from human by orthology)
Evidence: text mining, prediction, high-throughput screens or automatic expansion of pathway diagrams; not curated as such by hand

Text-mined or predicted regulation:
1. Transcription factors without a cited paper, each regulates transcription of [this gene product]: A0A8I5ZMQ8, Egr1, Fos, Hnf4a, Zfp263 [PAZAR, DoRothEA confidence D]; A6HRJ3, Creb3l1, Mbd3, Mynn, Neurod1, Smad1, Srebf2, Thap1, Zbtb7a [ReMap, DoRothEA confidence D]; Ets1, Klf1 [HOCOMOCO, ReMap, DoRothEA confidence C]; Lyl1 [ARACNe-GTEx, HOCOMOCO, ReMap, DoRothEA confidence B]; Tal1 [ARACNe-GTEx, PAZAR, DoRothEA confidence D]; Tfap2c [JASPAR, PAZAR, DoRothEA confidence C]

Target: Egfl7
Identifier: A0A8I5ZSM0